One subsystem of 10090 (GEMsforTrophicLevels), a genome-scale metabolic model of Mus musculus: 561 reactions and 84 genes (part 3 of 4).

269. 6CSMVitr
   6'-beta-carboxy-simvastatin-lactone form [cytosol] ⇌ 6'-beta-carboxy-simvastatin-lactone form [endoplasmic reticulum]

270. oxidation of 6-exomethylene simvastatin to 6-beta-hydroxy methyl simvastatin, EC 1.14.13.-, 1.14.14.1
   H+ + H2O + NADPH + O2 + 6'-exomethylene-simvastatin-lactone form → H2O2 + NADP+ + 6'-beta-hydroxy-methyl-simvastatin-lactone form  (endoplasmic reticulum)
   Genes: Cyp2d26 or Cyp3a25 or Cyp3a13 or Cyp3a16 or Cyp3a44 or Cyp3a11 or Cyp3a59 or Cyp2d22 or Cyp2d40 or Cyp2d11 or Cyp2d9 or Cyp3a57 or Cyp3a41a or Cyp3a41b or Cyp2d34 or Cyp2d10 or Cyp2d12 or ENSMUSG00000118516
   Evidence: PMID 9321523, 9804052, 1976071, 1971563, 15998357, 9217719, 16388406

271. 6HMSMVitr
   6'-beta-hydroxy-methyl-simvastatin-lactone form [cytosol] ⇌ 6'-beta-hydroxy-methyl-simvastatin-lactone form [endoplasmic reticulum]

272. SMVACIDitr
   simvastatin dihydroxy acid form [cytosol] ⇌ simvastatin dihydroxy acid form [endoplasmic reticulum]

273. glucuronidation of the open acid form of simvastatin, EC 2.4.1.17
   UDP-glucuronate + simvastatin dihydroxy acid form → UDP + simvastatin-acyl-glucuronide  (endoplasmic reticulum)
   Genes: Ugt1a5 or Ugt1a1 or Ugt1a2
   Evidence: PMID 11950779

274. beta-glucuronidation of simvastatin-acyl-glucuronide to simvastatin dihydroxy acid form, EC 3.2.1.31
   H2O + simvastatin-acyl-glucuronide → glucuronate + H+ + simvastatin dihydroxy acid form  (endoplasmic reticulum)
   Genes: Gusb
   Evidence: PMID 11950779

275. spontaneous conversion of glucuronide to lactone form of simvastatin
   simvastatin-acyl-glucuronide → glucuronate + simvastatin lactone form  (endoplasmic reticulum)
   Evidence: PMID 11950779

276. efflux of rosuvastatin by BCRP from the enterocytes into lumen
   ATP [cytosol] + H2O [cytosol] + rosuvastatin [cytosol] → ADP [cytosol] + H+ [cytosol] + Pi [cytosol] + rosuvastatin [extracellular]
   Genes: Abcg3
   Evidence: PMID 23140240

277. exit of rosuvastatin into hepatic vein
   rosuvastatin [cytosol] ⇌ rosuvastatin [extracellular]
   Evidence: PMID 11256847, 14693307

278. RSVitr
   rosuvastatin [cytosol] ⇌ rosuvastatin [endoplasmic reticulum]

279. glucuronidation of rosuvastatin in hepatocytes
   2 UDP-glucuronate + rosuvastatin → 2 UDP + rosuvastatin-glucuronide  (endoplasmic reticulum)
   Evidence: PMID 14693307, 11256847, 22108655

280. spontaneous conversion to rosuvastatin-5S-lactone in hepatocytes
   rosuvastatin-glucuronide → 2 glucuronate + rosuvastatin-5S-lactone  (endoplasmic reticulum)
   Evidence: PMID 14693307, 11256847, 22108655, 11950779, 15801541

281. RSVLACitr
   rosuvastatin-5S-lactone [cytosol] ⇌ rosuvastatin-5S-lactone [endoplasmic reticulum]

282. beta-glucuronidase of rosuvastatin-glucuronide in hepatocytes
   2 H2O + rosuvastatin-glucuronide → 2 glucuronate + 2 H+ + rosuvastatin  (endoplasmic reticulum)
   Evidence: PMID 14693307, 11256847, 22108655, 11950779, 15801541

283. isomerization of pravastatin to 3-alpha-iso-pravastatin in hepatocytes
   pravastatin → 3-alpha-iso-pravastatin  (cytosol)
   Evidence: PMID 9929499, 1680649, 11192473, 9804052

284. isomerization of pravastatin to 6-epi-pravastatin in hepatocytes
   pravastatin → 6-epipravastatin  (cytosol)
   Evidence: PMID 9929499, 1680649, 11192473, 9804052

285. pravastatin efflux into lumen for excretion into feces
   ATP [cytosol] + H2O [cytosol] + pravastatin [cytosol] → ADP [cytosol] + H+ [cytosol] + Pi [cytosol] + pravastatin [extracellular]
   Genes: ENSMUSG00000025194 or Abcg3
   Evidence: PMID 17177112

286. uptake of pravastatin by enterocytes via proton coupled mechanism
   H+ [extracellular] + pravastatin [extracellular] ⇌ H+ [cytosol] + pravastatin [cytosol]
   Evidence: PMID 11192473, 1680649

287. pravastatin exit into portal blood
   pravastatin [cytosol] ⇌ pravastatin [extracellular]
   Evidence: PMID 11192473

288. PVSitr
   pravastatin [cytosol] ⇌ pravastatin [endoplasmic reticulum]

289. conversion of pravastatin to 3-alpha-5-beta-dihydroxy pravastatin in entercoytes, EC 1.14.13.-
   H+ + 2 NADPH + 2 O2 + pravastatin → 2 H2O + 2 NADP+ + 3'-alpha,5'beta-dihydroxy-pravastatin / 3'-alpha5'beta6'beta-trihydroxy pravastatin  (endoplasmic reticulum)
   Genes: Cyp3a25 or Cyp3a13 or Cyp3a16 or Cyp3a44 or Cyp3a11 or Cyp3a59 or Cyp3a57 or Cyp3a41a or Cyp3a41b
   Evidence: PMID 9929499, 1680649, 9804052, 11192473

290. oxidation of pravastatin to 3-hydroxy pravastatin in hepatocytes, EC 1.14.13.-, 1.14.13.30
   H+ + NADPH + O2 + pravastatin → H2O + NADP+ + 3'-S-hydroxy-pravastatin  (endoplasmic reticulum)
   Genes: Cyp4f18 or Cyp4f14 or Cyp3a25 or Cyp3a13 or Cyp3a16 or Cyp3a44 or Cyp3a11 or Cyp3a59 or Cyp3a57 or Cyp4f15 or Cyp3a41a or Cyp3a41b or Cyp4f40
   Evidence: PMID 9929499, 1680649, 9804052, 11192473

291. oxidation of pravastatin to desacyl pravastatin in hepatocytes, EC 1.14.13.-
   6 H+ + NADPH + 5 SAH + pravastatin → 2 H2O + NADP+ + 5 SAM + desacyl dehydro-pravastatin  (endoplasmic reticulum)
   Genes: Cyp3a25 or Cyp3a13 or Cyp3a16 or Cyp3a44 or Cyp3a11 or Cyp3a59 or Cyp3a57 or Cyp3a41a or Cyp3a41b
   Evidence: PMID 9929499, 1680649, 9804052, 11192474

292. DSPVSitr
   desacyl dehydro-pravastatin [endoplasmic reticulum] ⇌ desacyl dehydro-pravastatin [cytosol]

293. efflux of desacyl dehydro-pravastatin into bile
   ATP [cytosol] + H2O [cytosol] + desacyl dehydro-pravastatin [cytosol] → ADP [cytosol] + H+ [cytosol] + Pi [cytosol] + desacyl dehydro-pravastatin [extracellular]
   Genes: ENSMUSG00000025194 or Abcb11 or Abcg3
   Evidence: PMID 16714062, 17177112

294. exit of desacyl dehydro-pravastatin into hepatic vein
   desacyl dehydro-pravastatin [cytosol] ⇌ desacyl dehydro-pravastatin [extracellular]
   Evidence: PMID 1680649, 11192473, 9804052, 16714062, 18563955

295. glucuronidation of pravastatin in hepatocytes
   UDP-glucuronate + pravastatin → H+ + UDP + pravastatin glucuronide  (endoplasmic reticulum)
   Evidence: PMID 1680649, 11950779

296. PVSGLUCitr
   pravastatin glucuronide [endoplasmic reticulum] ⇌ pravastatin glucuronide [cytosol]

297. efflux of pravastatin glucuronide into bile
   ATP [cytosol] + H2O [cytosol] + pravastatin glucuronide [cytosol] → ADP [cytosol] + H+ [cytosol] + Pi [cytosol] + pravastatin glucuronide [extracellular]
   Genes: ENSMUSG00000025194 or Abcb11 or Abcg3
   Evidence: PMID 16714062, 17177112

298. exit of pravastatin glucuronide into hepatic vein
   pravastatin glucuronide [cytosol] ⇌ pravastatin glucuronide [extracellular]
   Evidence: PMID 1680649, 11192473, 9804052, 16714062, 18563955

299. formation of triol metabolite of pravastatin in hepatocytes, EC 1.14.13.-
   2 H+ + 2 NADPH + 2 O2 + pravastatin → H2O2 + 2 NADP+ + triol metabolite of pravastatin  (endoplasmic reticulum)
   Genes: Cyp3a25 or Cyp3a13 or Cyp3a16 or Cyp3a44 or Cyp3a11 or Cyp3a59 or Cyp3a57 or Cyp3a41a or Cyp3a41b
   Evidence: PMID 9929499, 1680649, 9804052, 11192474

300. oxidation of triol metabolite to 3-keto-5,6,-dihydroxy-pravastatin in hepatocytes, EC 1.14.13.-
   H+ + NADPH + O2 + triol metabolite of pravastatin → 2 H2O + NADP+ + 3-keto-5,6,-dihydroxy-pravastatin  (endoplasmic reticulum)
   Genes: Cyp3a25 or Cyp3a13 or Cyp3a16 or Cyp3a44 or Cyp3a11 or Cyp3a59 or Cyp3a57 or Cyp3a41a or Cyp3a41b
   Evidence: PMID 9929499, 1680649, 9804052, 11192474

301. 56DHPVSitr
   3-keto-5,6,-dihydroxy-pravastatin [endoplasmic reticulum] ⇌ 3-keto-5,6,-dihydroxy-pravastatin [cytosol]

302. efflux of 3-keto-5,6,-dihydroxy-pravastatin into bile
   ATP [cytosol] + H2O [cytosol] + 3-keto-5,6,-dihydroxy-pravastatin [cytosol] → ADP [cytosol] + H+ [cytosol] + Pi [cytosol] + 3-keto-5,6,-dihydroxy-pravastatin [extracellular]
   Genes: ENSMUSG00000025194 or Abcb11 or Abcg3
   Evidence: PMID 16714062, 17177112

303. exit of 3-keto-5,6,-dihydroxy-pravastatin into hepatic vein
   3-keto-5,6,-dihydroxy-pravastatin [cytosol] ⇌ 3-keto-5,6,-dihydroxy-pravastatin [extracellular]
   Evidence: PMID 1680649, 11192473, 9804052, 16714062, 18563955

304. TRIPVSitr
   triol metabolite of pravastatin [endoplasmic reticulum] ⇌ triol metabolite of pravastatin [cytosol]

305. efflux of triol metabolite of pravastatin into bile
   ATP [cytosol] + H2O [cytosol] + triol metabolite of pravastatin [cytosol] → ADP [cytosol] + H+ [cytosol] + Pi [cytosol] + triol metabolite of pravastatin [extracellular]
   Genes: ENSMUSG00000025194 or Abcb11 or Abcg3
   Evidence: PMID 16714062, 17177112

306. exit of triol metabolite of pravastatin into hepatic vein
   triol metabolite of pravastatin [cytosol] ⇌ triol metabolite of pravastatin [extracellular]
   Evidence: PMID 1680649, 11192473, 9804052, 16714062, 18563955

307. efflux of pitavastatin by BCRP from the enterocytes into lumen
   ATP [cytosol] + H2O [cytosol] + pitavastatin [cytosol] → ADP [cytosol] + H+ [cytosol] + Pi [cytosol] + pitavastatin [extracellular]
   Genes: Abcg3
   Evidence: PMID 23140240

308. efflux of pitavastatin from enterocytes into portal blood
   pitavastatin [cytosol] ⇌ pitavastatin [extracellular]
   Evidence: PMID 17721009, 17657716, 17086094

309. PTVSTitr
   pitavastatin [cytosol] ⇌ pitavastatin [endoplasmic reticulum]

310. glucuronidation of pitavastatin in hepatocytes, EC 2.4.1.17
   2 UDP-glucuronate + pitavastatin → 2 UDP + pitavastatin-glucuronide  (endoplasmic reticulum)
   Genes: Ugt1a6a or Ugt1a5 or Ugt1a1 or Ugt1a7c or Ugt1a6b or Ugt1a2
   Evidence: PMID 12519692, 15801541, 11950779

311. spontaneous conversion of glucuronide to lactone form of pitavastatin in hepatocytes
   pitavastatin-glucuronide → 2 glucuronate + pitavastatin-lactone  (endoplasmic reticulum)
   Evidence: PMID 12519692, 15801541, 11950779

312. hydrolysis of latone to free acid form of pitavastatin in hepatocytes, EC 3.1.1.2
   2 H2O + pitavastatin-lactone → 2 H+ + pitavastatin  (endoplasmic reticulum)
   Genes: Pon3
   Evidence: PMID 12519692, 15801541, 11950779

313. oxidation of pitavastatin to pitavastatin-M3 in hepatocytes, EC 1.14.13.-
   O2 + pitavastatin → 2 H2O + pitavastatin-M3  (endoplasmic reticulum)
   Genes: Cyp3a25 or Cyp3a13 or Cyp3a16 or Cyp3a44 or Cyp3a11 or Cyp3a59 or Cyp3a57 or Cyp3a41a or Cyp3a41b
   Evidence: PMID 12519692, 10077432

314. PTVSTM3itr
   pitavastatin-M3 [cytosol] ⇌ pitavastatin-M3 [endoplasmic reticulum]

315. PTVSTLACitr
   pitavastatin-lactone [endoplasmic reticulum] ⇌ pitavastatin-lactone [cytosol]

316. exit of pravastatin-lactone into hepatic vein
   pitavastatin-lactone [cytosol] ⇌ pitavastatin-lactone [extracellular]
   Evidence: PMID 12519692, 22356292

317. uptake of torasemide into hepatocytes via OAT1
   AKG [cytosol] + Na+ [extracellular] + Torasemide [extracellular] ⇌ AKG [extracellular] + Na+ [cytosol] + Torasemide [cytosol]
   Genes: Slc22a6
   Evidence: PMID 15039295, 16934049, 15592327, 10919840

318. uptake of torasemide into enterocytes via diffusion
   Torasemide [extracellular] ⇌ Torasemide [cytosol]

319. TMDitr
   Torasemide [cytosol] ⇌ Torasemide [endoplasmic reticulum]

320. hydroxylation of torasemide to torasemide-M3 in hepatocytes
   H+ + NADPH + O2 + Torasemide → H2O + NADP+ + Torasemide-M3  (endoplasmic reticulum)
   Evidence: PMID 7891318, 9474471, 15592327, 16969365, 19442083

321. TMDM3itr
   Torasemide-M3 [cytosol] ⇌ Torasemide-M3 [endoplasmic reticulum]

322. efflux of Losartan-N1-glucuronide into hepatic vein
   Losartan-N1-glucuronide [cytosol] ⇌ Losartan-N1-glucuronide [extracellular]
   Evidence: PMID 9918907, 16029066, 9518174, 1352222

323. efflux of Losartan-M1 into hepatic vein
   Losartan-M1 [cytosol] ⇌ Losartan-M1 [extracellular]
   Evidence: PMID 9918907, 16029066, 9518174, 1352222

324. efflux of Losartan-M2 into hepatic vein
   Losartan-M2 [cytosol] ⇌ Losartan-M2 [extracellular]
   Evidence: PMID 9918907, 16029066, 9518174, 1352222

325. efflux of Losartan-M4 (glucuronide derivative) into hepatic vein
   Losartan-M4 (glucuronide derivative) [cytosol] ⇌ Losartan-M4 (glucuronide derivative) [extracellular]
   Evidence: PMID 9918907, 16029066, 9518174, 1352222

326. efflux of Losartan-M5 into hepatic vein
   Losartan-M5 [cytosol] ⇌ Losartan-M5 [extracellular]
   Evidence: PMID 9918907, 16029066, 9518174, 1352222

327. efflux of N-desmethyl-rosuvastatin into bile
   ATP [cytosol] + H2O [cytosol] + N-desmethyl-rosuvastatin [cytosol] → ADP [cytosol] + H+ [cytosol] + Pi [cytosol] + N-desmethyl-rosuvastatin [extracellular]
   Genes: Abcg3

328. oxidation of nifepine to nitropyridine metabolite in hepatocytes
   NADP+ + nifedipine → H+ + NADPH + Nitropyridine metabolite of nifedipine  (cytosol)
   Evidence: PMID 3203042, 12814972, 3609112

329. exit of nitropyridine metabolite of nifedipine into portal vein
   Nitropyridine metabolite of nifedipine [cytosol] ⇌ Nitropyridine metabolite of nifedipine [extracellular]
   Evidence: PMID 3203042

330. NFDNPYitr
   Nitropyridine metabolite of nifedipine [cytosol] ⇌ Nitropyridine metabolite of nifedipine [endoplasmic reticulum]

331. demethylation of nitropyridine metabolite of nifedipine in hepatocytes
   SAH + Nitropyridine metabolite of nifedipine → SAM + acid metabolite of nifedipine  (endoplasmic reticulum)
   Evidence: PMID 3203042, 12814972, 3609112

332. oxidation of acid metabolite of nifedipine in hepatocytes, EC 1.14.13.-, 1.14.14.1
   H+ + NADPH + O2 + acid metabolite of nifedipine → H2O + NADP+ + hydroxy metabolite of nifedipine  (endoplasmic reticulum)
   Genes: Cyp3a25 or Cyp3a13 or Cyp3a16 or Cyp3a44 or Cyp3a11 or Cyp3a59 or Cyp3a57 or Cyp3a41a or Cyp3a41b
   Evidence: PMID 3203042, 12814972, 3609112

333. NFDOHitr
   hydroxy metabolite of nifedipine [endoplasmic reticulum] ⇌ hydroxy metabolite of nifedipine [cytosol]

334. lactonization of hydroxy metabolite of nifedipine in hepatocytes
   H+ + hydroxy metabolite of nifedipine ⇌ H2O + lactone form of nifedipine  (cytosol)
   Evidence: PMID 3203042, 12814972, 3609112

335. exit of lactone form of nifedipine into portal vein
   lactone form of nifedipine [cytosol] ⇌ lactone form of nifedipine [extracellular]
   Evidence: PMID 3203042

336. exit of hydroxy metabolite of nifedipine into portal vein
   hydroxy metabolite of nifedipine [cytosol] ⇌ hydroxy metabolite of nifedipine [extracellular]
   Evidence: PMID 3203042

337. NFDACitr
   acid metabolite of nifedipine [endoplasmic reticulum] ⇌ acid metabolite of nifedipine [cytosol]

338. exit of acid metabolite of nifedipine into portal vein
   acid metabolite of nifedipine [cytosol] ⇌ acid metabolite of nifedipine [extracellular]
   Evidence: PMID 3203042

339. efflux of pitavastatin-M3 into bile
   ATP [cytosol] + H2O [cytosol] + pitavastatin-M3 [cytosol] → ADP [cytosol] + H+ [cytosol] + Pi [cytosol] + pitavastatin-M3 [extracellular]
   Genes: Abcg3

340. efflux of rosuvastatin-5S-lactone into bile
   ATP [cytosol] + H2O [cytosol] + rosuvastatin-5S-lactone [cytosol] → ADP [cytosol] + H+ [cytosol] + Pi [cytosol] + rosuvastatin-5S-lactone [extracellular]
   Genes: Abcg3

341. conversion of lactone to open acid form of rosuvastatin, EC 3.1.1.81
   2 H2O + rosuvastatin-5S-lactone → 2 H+ + rosuvastatin  (cytosol)
   Genes: Pon3
   Evidence: PMID 14693307, 11256847, 22108655, 11950779, 15801541

342. efflux of thiomethyl-sulphoxide-acetaminophen-glucuronide into hepatic vein
   ATP [cytosol] + H2O [cytosol] + thiomethyl-sulphoxide-acetaminophen-glucuronide [cytosol] → ADP [cytosol] + H+ [cytosol] + Pi [cytosol] + thiomethyl-sulphoxide-acetaminophen-glucuronide [extracellular]
   Evidence: PMID 1026559, 11215692

343. 1HIBUP Sitr
   1-hydroxy S-ibuprofen [endoplasmic reticulum] ⇌ 1-hydroxy S-ibuprofen [cytosol]

344. release of 1-hydroxy-ibuprofen into hepatic vein
   1-hydroxy S-ibuprofen [cytosol] ⇌ 1-hydroxy S-ibuprofen [extracellular]
   Evidence: PMID 9515184

345. 3OHACMPitr
   3-hydroxy-acetaminophen [cytosol] ⇌ 3-hydroxy-acetaminophen [endoplasmic reticulum]

346. 6OHFVSitr
   6-hydroxy-fluvastatin [cytosol] ⇌ 6-hydroxy-fluvastatin [endoplasmic reticulum]

347. AM1ACCSitr
   AM1Ac (cyclosporine) [cytosol] ⇌ AM1Ac (cyclosporine) [endoplasmic reticulum]

348. AM1CGLCitr
   AM1c-glucuronide (cyclosporine) [cytosol] ⇌ AM1c-glucuronide (cyclosporine) [endoplasmic reticulum]

349. CARIBUP Sitr
   S-carboxy ibuprofen [cytosol] ⇌ S-carboxy ibuprofen [endoplasmic reticulum]

350. glucuronidation of S-carboxy ibuprofen, EC 2.4.1.17
   UDP-glucuronate + S-carboxy ibuprofen → UDP + S-carboxy ibuprofen glucuronide  (endoplasmic reticulum)
   Genes: Ugt1a8 or Ugt1a5 or Ugt1a10 or Ugt1a2 or Ugt1a9
   Evidence: PMID 9515184

351. CARIBUPGLU Sitr
   S-carboxy ibuprofen glucuronide [cytosol] ⇌ S-carboxy ibuprofen glucuronide [endoplasmic reticulum]

352. CRVSM31itr
   cerivastatin-M31 [cytosol] ⇌ cerivastatin-M31 [endoplasmic reticulum]

353. DESFVSitr
   N-desisopropyl-fluvastatin [cytosol] ⇌ N-desisopropyl-fluvastatin [endoplasmic reticulum]

354. EPOXTACitr
   31-O-Desmethyl,19-Hydroxy,37, 39-Epoxy-tacrolimus [cytosol] ⇌ 31-O-Desmethyl,19-Hydroxy,37, 39-Epoxy-tacrolimus [endoplasmic reticulum]

355. FVSTETitr
   des-isopropyl-dihydro-fluvastatin-tetranor [cytosol] ⇌ des-isopropyl-dihydro-fluvastatin-tetranor [endoplasmic reticulum]

356. glucuronidation of des-isopropyl-dihydro-fluvastatin-tetranor
   UDP-glucuronate + des-isopropyl-dihydro-fluvastatin-tetranor → H+ + UDP + des-isopropyl-dihydro-fluvastatin-tetranor-glucuronide  (endoplasmic reticulum)
   Evidence: PMID 8104114

357. FVSTETGLUitr
   des-isopropyl-dihydro-fluvastatin-tetranor-glucuronide [cytosol] ⇌ des-isopropyl-dihydro-fluvastatin-tetranor-glucuronide [endoplasmic reticulum]

358. GTACMPitr
   glucuronide-thiomethyl-acetaminophen conjugate [cytosol] ⇌ glucuronide-thiomethyl-acetaminophen conjugate [endoplasmic reticulum]

359. NDERSVitr
   N-desmethyl-rosuvastatin [cytosol] ⇌ N-desmethyl-rosuvastatin [endoplasmic reticulum]

360. PTVSTM13itr
   pitavastatin-M13 [endoplasmic reticulum] ⇌ pitavastatin-M13 [cytosol]

361. PTVSTM13te
   pitavastatin-M13 [cytosol] ⇌ pitavastatin-M13 [extracellular]

362. TMDM1itr
   Torasemide-M1 [endoplasmic reticulum] ⇌ Torasemide-M1 [cytosol]

363. TMDM5itr
   Torasemide-M5 [cytosol] ⇌ Torasemide-M5 [endoplasmic reticulum]

364. TSACMGLUCitr
   thiomethyl-sulphoxide-acetaminophen-glucuronide [cytosol] ⇌ thiomethyl-sulphoxide-acetaminophen-glucuronide [endoplasmic reticulum]

365. H2O2itr
   H2O2 [endoplasmic reticulum] ⇌ H2O2 [cytosol]

366. UDPRIBc
   H2O + NAD+ + UDP-glucuronate → CO2 + NADH + udp-ribose  (cytosol)

367. PAPSitr
   PAPS [endoplasmic reticulum] ⇌ PAPS [cytosol]

368. sulphation of acetaminophen in hepatocytes, EC 2.8.2.1
   PAPS + acetaminophen/paracetamol → H+ + PAP + sulphate-conjugate-acetaminophen  (cytosol)
   Genes: Sult5a1 or Sult3a1 or Sult3a2
   Evidence: PMID 2088871, 11535246, 9194521, 11215692

369. efflux of acetaminophen-sulphate into hepatic vein
   ATP [cytosol] + H2O [cytosol] + sulphate-conjugate-acetaminophen [cytosol] → ADP [cytosol] + H+ [cytosol] + Pi [cytosol] + sulphate-conjugate-acetaminophen [extracellular]
   Genes: Abcc3 or Abcc4
   Evidence: PMID 17640958

370. conjugation of cyclosporine with sulphate for excretion in hepatocytes
   PAPS + cyclosporine → H+ + PAP + cyclosporine-sulphate  (cytosol)
   Evidence: PMID 8361996

371. efflux of cyclosporine-sulphate into bile
   ATP [cytosol] + H2O [cytosol] + cyclosporine-sulphate [cytosol] → ADP [cytosol] + H+ [cytosol] + Pi [cytosol] + cyclosporine-sulphate [extracellular]
   Evidence: PMID 8361996, 8595701, 3276417, 1788988

372. efflux of cyclosporine-sulphate into hepatic vein
   cyclosporine-sulphate [cytosol] ⇌ cyclosporine-sulphate [extracellular]
   Evidence: PMID 8361996, 8595701, 3276417, 1788988

373. sulphation of thiomethyl-acetaminophen conjugate in hepatocytes
   PAPS + thiomethyl-conjugate-acetaminophen → H+ + PAP + sulphate-conjugate of thiomethyl-acetaminophen  (cytosol)
   Evidence: PMID 1026559

374. efflux of sulphate-thiomethyl-acetaminophen conjugate into hepatic vein
   ATP [cytosol] + H2O [cytosol] + sulphate-conjugate of thiomethyl-acetaminophen [cytosol] → ADP [cytosol] + H+ [cytosol] + Pi [cytosol] + sulphate-conjugate of thiomethyl-acetaminophen [extracellular]
   Evidence: PMID 1026559, 11215692

375. sulphation of thiomethyl-sulphoxide-conjugate of acetaminophen in hepatocytes
   PAPS + thiomethyl-sulphoxide-conjugate-acetaminophen → H+ + PAP + thiomethyl-sulphoxide-acetaminophen-sulphate  (cytosol)
   Evidence: PMID 1026559

376. efflux of thiomethyl-sulphoxide-acetaminophen-sulphate into hepatic vein
   ATP [cytosol] + H2O [cytosol] + thiomethyl-sulphoxide-acetaminophen-sulphate [cytosol] → ADP [cytosol] + H+ [cytosol] + Pi [cytosol] + thiomethyl-sulphoxide-acetaminophen-sulphate [extracellular]
   Evidence: PMID 1026559, 11215692

377. 7BHGLZitr
   7-beta-OH-gliclazide [endoplasmic reticulum] ⇌ 7-beta-OH-gliclazide [cytosol]

378. excretion of 7-beta-OH-gliclazide into bile
   ATP [cytosol] + H2O [cytosol] + 7-beta-OH-gliclazide [cytosol] → ADP [cytosol] + H+ [cytosol] + Pi [cytosol] + 7-beta-OH-gliclazide [extracellular]
   Evidence: PMID 1794262

379. excretion of 7-beta-OH-gliclazide into hepatic vein
   7-beta-OH-gliclazide [cytosol] ⇌ 7-beta-OH-gliclazide [extracellular]
   Evidence: PMID 8825191

380. oxidation of tacrolimus in hepatocytes, EC 1.14.13.-, 1.14.14.1
   H+ + NADPH + O2 + Tacrolimus → H2O + NADP+ + 12-HT or M-VI, 12-hydroxy tacrolimus  (endoplasmic reticulum)
   Genes: Cyp3a25 or Cyp3a13 or Cyp3a16 or Cyp3a44 or Cyp3a11 or Cyp3a59 or Cyp3a57 or Cyp3a41a or Cyp3a41b
   Evidence: PMID 16501005, 12190331, 7536652, 1382896, 17965516

381. 12HTACRitr
   12-HT or M-VI, 12-hydroxy tacrolimus [endoplasmic reticulum] ⇌ 12-HT or M-VI, 12-hydroxy tacrolimus [cytosol]

382. efflux of 12-hydroxy tacrolimus into intestinal lumen by ABC transporter
   ATP [cytosol] + H2O [cytosol] + 12-HT or M-VI, 12-hydroxy tacrolimus [cytosol] → ADP [cytosol] + H+ [cytosol] + Pi [cytosol] + 12-HT or M-VI, 12-hydroxy tacrolimus [extracellular]
   Evidence: PMID 12190331

383. exit of 12-hydroxy tacrolimus into portal blood
   12-HT or M-VI, 12-hydroxy tacrolimus [cytosol] ⇌ 12-HT or M-VI, 12-hydroxy tacrolimus [extracellular]
   Evidence: PMID 12676880, 8732283

384. demethylation of 13-O-desmethyl-tacrolimus to 13,31-O-Didesmethyl-tacrolimus in hepatocytes
   H+ + SAH + 13-O-desmethyl tacrolimus, 13-DMT or M-I → SAM + 13,31-O-Didesmethyl-tacrolimus  (endoplasmic reticulum)
   Evidence: PMID 12190331, 7536652, 17965516

385. 13HTACRitr
   13,31-O-Didesmethyl-tacrolimus [endoplasmic reticulum] ⇌ 13,31-O-Didesmethyl-tacrolimus [cytosol]

386. efflux of 13,31-O-Didesmethyl-tacrolimus into bile
   ATP [cytosol] + H2O [cytosol] + 13,31-O-Didesmethyl-tacrolimus [cytosol] → ADP [cytosol] + H+ [cytosol] + Pi [cytosol] + 13,31-O-Didesmethyl-tacrolimus [extracellular]
   Evidence: PMID 10348790, 17965516, 12190331, 7534100

387. exit of 13,31-O-Didesmethyl-tacrolimus into hepatic vein
   13,31-O-Didesmethyl-tacrolimus [cytosol] → 13,31-O-Didesmethyl-tacrolimus [extracellular]
   Evidence: PMID 10348790, 17965516, 12190331, 7534100

388. demethylation of 31-O-desmethyl-tacrolimus to 13,31-O-Didesmethyl-tacrolimus in hepatocytes
   H+ + SAH + 31-DMT or M-II, 31-O-desmethyl tacrolimus → SAM + 13,31-O-Didesmethyl-tacrolimus  (endoplasmic reticulum)
   Evidence: PMID 12190331, 7536652, 17965516

389. demthylation of tacrolimus to 13-O-desmethyl tacrolimus in hepatocytes
   H+ + SAH + Tacrolimus → SAM + 13-O-desmethyl tacrolimus, 13-DMT or M-I  (endoplasmic reticulum)
   Evidence: PMID 16501005, 12190331, 7536652, 1382896

390. demthylation of 13-O-desmethyl tacrolimus to 13,15-O-didesmethyl tacrolimus in hepatocytes
   H+ + SAH + 13-O-desmethyl tacrolimus, 13-DMT or M-I → SAM + 13,15-O-didesmethyl tacrolimus  (endoplasmic reticulum)
   Evidence: PMID 16501005, 12190331, 7536652, 1382896

391. 1513TACRitr
   13,15-O-didesmethyl tacrolimus [endoplasmic reticulum] ⇌ 13,15-O-didesmethyl tacrolimus [cytosol]

392. efflux of 13,15-O-didesmethyl tacrolimus into intestinal lumen by ABC transporter
   ATP [cytosol] + H2O [cytosol] + 13,15-O-didesmethyl tacrolimus [cytosol] → ADP [cytosol] + H+ [cytosol] + Pi [cytosol] + 13,15-O-didesmethyl tacrolimus [extracellular]
   Evidence: PMID 12190331

393. exit of 13,15-O-didesmethyl tacrolimus into portal blood
   13,15-O-didesmethyl tacrolimus [cytosol] ⇌ 13,15-O-didesmethyl tacrolimus [extracellular]
   Evidence: PMID 12676880, 8732283

394. 13DMTitr
   13-O-desmethyl tacrolimus, 13-DMT or M-I [endoplasmic reticulum] ⇌ 13-O-desmethyl tacrolimus, 13-DMT or M-I [cytosol]

395. efflux of 13-O-desmethyl tacrolimus into intestinal lumen by ABC transporter
   ATP [cytosol] + H2O [cytosol] + 13-O-desmethyl tacrolimus, 13-DMT or M-I [cytosol] → ADP [cytosol] + H+ [cytosol] + Pi [cytosol] + 13-O-desmethyl tacrolimus, 13-DMT or M-I [extracellular]
   Evidence: PMID 12190331

396. exit of 13-O-desmethyl tacrolimus into portal blood
   13-O-desmethyl tacrolimus, 13-DMT or M-I [cytosol] ⇌ 13-O-desmethyl tacrolimus, 13-DMT or M-I [extracellular]
   Evidence: PMID 12676880, 8732283

397. oxidation of 4-OH-midazolam to 1,4-Dihydroxy-midazolam in hepatocytes, EC 1.14.13.-, 1.14.14.1
   H+ + NADPH + O2 + 4-OH-midazolam → H2O + NADP+ + 1,4-Dihydroxy-midazolam  (endoplasmic reticulum)
   Genes: Cyp3a25 or Cyp3a13 or Cyp3a16 or Cyp3a44 or Cyp3a11 or Cyp3a59 or Cyp3a57 or Cyp3a41a or Cyp3a41b
   Evidence: PMID 8689807, 3196361, 8185679, 18256203, 17635335

398. 14HMDZitr
   1,4-Dihydroxy-midazolam [endoplasmic reticulum] ⇌ 1,4-Dihydroxy-midazolam [cytosol]

399. efflux of 1,4-Dihydroxy-midazolam into hepatic vein
   1,4-Dihydroxy-midazolam [cytosol] ⇌ 1,4-Dihydroxy-midazolam [extracellular]
   Evidence: PMID 18256203, 7199324

400. oxidation of 1-OH-midazolam to 1,4-Dihydroxy-midazolam in hepatocytes, EC 1.14.13.-, 1.14.14.1
   H+ + NADPH + O2 + 1'-OH-midazolam → H2O + NADP+ + 1,4-Dihydroxy-midazolam  (endoplasmic reticulum)
   Genes: Cyp3a25 or Cyp3a13 or Cyp3a16 or Cyp3a44 or Cyp3a11 or Cyp3a59 or Cyp3a57 or Cyp3a41a or Cyp3a41b
   Evidence: PMID 8689807, 3196361, 8185679, 18256203, 17635335

401. demthylation of 15-O-desmethyl tacrolimus to 13,15-O-didesmethyl tacrolimus in hepatocytes
   H+ + SAH + 15-DMT or M-III, 15-O-desmethyl tacrolimus → SAM + 13,15-O-didesmethyl tacrolimus  (endoplasmic reticulum)
   Evidence: PMID 12190331, 7536652, 17965516

402. demethylation of 15-O-desmethyl tacrolimus to 15, 31-O-Didesmethyl-tacrolimus in hepatocytes
   H+ + SAH + 15-DMT or M-III, 15-O-desmethyl tacrolimus → SAM + 15,31-O-Didesmethyl-tacrolimus  (endoplasmic reticulum)
   Evidence: PMID 12190331, 7536652, 17965516

403. 1531TACRitr
   15,31-O-Didesmethyl-tacrolimus [endoplasmic reticulum] ⇌ 15,31-O-Didesmethyl-tacrolimus [cytosol]

404. efflux of 15, 31-O-Didesmethyl-tacrolimus into bile
   ATP [cytosol] + H2O [cytosol] + 15,31-O-Didesmethyl-tacrolimus [cytosol] → ADP [cytosol] + H+ [cytosol] + Pi [cytosol] + 15,31-O-Didesmethyl-tacrolimus [extracellular]
   Evidence: PMID 10348790, 17965516, 12190331, 7534100

405. exit of 15, 31-O-Didesmethyl-tacrolimus into hepatic vein
   15,31-O-Didesmethyl-tacrolimus [cytosol] → 15,31-O-Didesmethyl-tacrolimus [extracellular]
   Evidence: PMID 10348790, 17965516, 12190331, 7534100

406. demethylation of 31-O-desmethyl tacrolimus to 15, 31-O-Didesmethyl-tacrolimus in hepatocytes
   H+ + SAH + 31-DMT or M-II, 31-O-desmethyl tacrolimus → SAM + 15,31-O-Didesmethyl-tacrolimus  (endoplasmic reticulum)
   Evidence: PMID 12190331, 7536652, 17965516

407. demethylation of tacrolimus to 15-O-desmethyl tacrolimus in hepatocytes
   H+ + SAH + Tacrolimus → SAM + 15-DMT or M-III, 15-O-desmethyl tacrolimus  (endoplasmic reticulum)
   Evidence: PMID 16501005, 12190331, 7536652, 1382896

408. 15DMTitr
   15-DMT or M-III, 15-O-desmethyl tacrolimus [endoplasmic reticulum] ⇌ 15-DMT or M-III, 15-O-desmethyl tacrolimus [cytosol]

409. efflux of 15-O-desmethyl tacrolimus into intestinal lumen by ABC transporter
   ATP [cytosol] + H2O [cytosol] + 15-DMT or M-III, 15-O-desmethyl tacrolimus [cytosol] → ADP [cytosol] + H+ [cytosol] + Pi [cytosol] + 15-DMT or M-III, 15-O-desmethyl tacrolimus [extracellular]
   Evidence: PMID 12190331

410. exit of 15-O-desmethyl tacrolimus into portal blood
   15-DMT or M-III, 15-O-desmethyl tacrolimus [cytosol] ⇌ 15-DMT or M-III, 15-O-desmethyl tacrolimus [extracellular]
   Evidence: PMID 12676880, 8732283

411. glucuronidation of 1-OH-midazolam in enterocytes
   UDP-glucuronate + 1'-OH-midazolam → H+ + UDP + 1'-OH-midazolam-glucuronide  (endoplasmic reticulum)
   Genes: Ugt1a5 or Ugt1a2
   Evidence: PMID 17998299

412. oxidation of midazolam to 1-OH-midazolam in hepatocytes, EC 1.14.13.-, 1.14.14.1
   H+ + NADPH + O2 + Midazolam → H2O + NADP+ + 1'-OH-midazolam  (endoplasmic reticulum)
   Genes: Cyp3a25 or Cyp3a13 or Cyp3a16 or Cyp3a44 or Cyp3a11 or Cyp3a59 or Cyp3a57 or Cyp3a41a or Cyp3a41b
   Evidence: PMID 8689807, 3196361, 8185679, 18256203, 17635335

413. 1OHMDZitr
   1'-OH-midazolam [endoplasmic reticulum] ⇌ 1'-OH-midazolam [cytosol]

414. efflux of 1-OH-midazolam into portal blood
   1'-OH-midazolam [cytosol] ⇌ 1'-OH-midazolam [extracellular]
   Evidence: PMID 17498391

415. demethylation of tacrolimus to 31-O-desmethyl tacrolimus in hepatocytes
   H+ + SAH + Tacrolimus → SAM + 31-DMT or M-II, 31-O-desmethyl tacrolimus  (endoplasmic reticulum)
   Evidence: PMID 16501005, 12190331, 7536652, 1382896

416. 31DMTitr
   31-DMT or M-II, 31-O-desmethyl tacrolimus [endoplasmic reticulum] ⇌ 31-DMT or M-II, 31-O-desmethyl tacrolimus [cytosol]

Subsystem: Drug metabolism